Organism: Methanoregula formicica SMSP, genome GCF_000327485.1 (Euryarchaeota); 9 of 14 orthologous groups of one pathway present.

- GlnS, Glutamyl-tRNA synthetase (COG0008; EC 6.1.1.17): METFOR_RS02505 (WP_015284534.1, 563 aa)
  tRNA(Glu) + L-glutamate + ATP = L-glutamyl-tRNA(Glu) + AMP + diphosphate
- HemA, Glutamyl-tRNA reductase (COG0373; EC 1.2.1.70): METFOR_RS09070 (WP_015285833.1, 425 aa)
  (S)-4-amino-5-oxopentanoate + tRNA(Glu) + NADP(+) = L-glutamyl-tRNA(Glu) + NADPH + H(+)
- HemL, Glutamate-1-semialdehyde aminotransferase (COG0001; EC 5.4.3.8): METFOR_RS09025 (WP_015285824.1, 419 aa)
  (S)-4-amino-5-oxopentanoate = 5-aminolevulinate
- HemB, Delta-aminolevulinic acid dehydratase (porphobilinogen synthase) (COG0113; EC 4.2.1.24): METFOR_RS09030 (WP_048111295.1, 326 aa)
  2 5-aminolevulinate = porphobilinogen + 2 H2O + H(+)
- HemC, Porphobilinogen deaminase (COG0181; EC 2.5.1.61): METFOR_RS09020 (WP_015285823.1, 294 aa)
  4 porphobilinogen + H2O = hydroxymethylbilane + 4 NH4(+)
- HemD, Uroporphyrinogen-III synthase (COG1587; EC 4.2.1.75): METFOR_RS13040 (WP_015286625.1, 229 aa)
  hydroxymethylbilane = uroporphyrinogen III + H2O
- FldA, Protoporphyrinogen IX dehydrogenase (menaquionone) (COG0716; EC 1.3.5.3): METFOR_RS09105 (WP_015285837.1, 266 aa), METFOR_RS10640 (WP_015286144.1, 270 aa), METFOR_RS10650 (WP_015286146.1, 161 aa), METFOR_RS13220 (WP_015286657.1, 161 aa)
  protoporphyrinogen IX + 3 a quinone = protoporphyrin IX + 3 a quinol
- HemY, Protoporphyrinogen IX oxidase (COG1232; EC 1.3.3.4): METFOR_RS08385 (WP_015285696.1, 447 aa), METFOR_RS12275 (WP_015286473.1, 411 aa)
  protoporphyrinogen IX + 3 O2 = protoporphyrin IX + 3 H2O2
- CysG2, Siroheme synthase (precorrin-2 oxidase/ferrochelatase domain) (COG1648; EC 1.3.1.76): METFOR_RS09075 (WP_015285834.1, 208 aa)
  precorrin-2 + NAD(+) = sirohydrochlorin + NADH + 2 H(+)
Not found in this genome: HemE (COG0407), HemF (COG0408), HemN (COG0635), HemJ (COG1981), HemH (COG0276)

Pathway or system: Heme biosynthesis.
